Protoheme biosynthesis in Camelus dromedarius

Class: Porphyrin-containing compound metabolism. Proteins placed by automatic annotation (unreviewed entries).

Sub-pathway: protoheme from protoporphyrin-IX
Step 1 of 1: protoporphyrin ferrochelatase (EC 4.98.1.1). Genes: Cadr_000027639 (A0A5N4CBK6)
  heme b + 2 H(+) = protoporphyrin IX + Fe(2+) [RHEA:22584]
